[NiFe] hydrogenase maturation in Flagellimonas nanhaiensis

Class: Protein modification. Proteins placed by automatic annotation (unreviewed entries).

Member. Genes: hypF (DX873_02800, A0A371JTJ6)
  C-terminal L-cysteinyl-[HypE protein] + carbamoyl phosphate + ATP + H2O = C-terminal S-carboxamide-L-cysteinyl-[HypE protein] + AMP + phosphate + diphosphate + H(+) [RHEA:55636]
